Pathway: Ether lipid metabolism - Legionella spiritensis
KEGG pathway lss00565
Organism: Legionella spiritensis (Prokaryotes > Bacteria > other Gammaproteobacteria > Legionella)
Genes are placed on KEGG's reference pathway by orthology. The organism may not use every step.
Class: Metabolism > Lipid metabolism

Reactions
* O-1-Alk-1-enyl-2-acyl-sn-glycero-3-phosphoethanolamine => 1-(1-Alkenyl)-sn-glycero-3-phosphoethanolamine. O-1-Alk-1-enyl-2-acyl-sn-glycero-3-phosphoethanolamine + H2O <=> 1-(1-Alkenyl)-sn-glycero-3-phosphoethanolamine + Carboxylate (R07379, EC 3.1.1.4). Catalysed by phospholipase A1/A2: pldA (NCTC12082_01982).
* 1-Radyl-2-acyl-sn-glycero-3-phosphocholine => 1-Organyl-2-lyso-sn-glycero-3-phosphocholine. 1-Radyl-2-acyl-sn-glycero-3-phosphocholine + H2O <=> 1-Organyl-2-lyso-sn-glycero-3-phosphocholine + Carboxylate (R07387, EC 3.1.1.4). Catalysed by phospholipase A1/A2: pldA.
